Lipoic acid metabolism - Paraburkholderia xenovorans LB400
KEGG pathway bxe00785
Organism: Paraburkholderia xenovorans LB400 (Prokaryotes > Bacteria > Betaproteobacteria > Paraburkholderia)
The steps and any description are KEGG's general ones. This genome's genes are matched to them by orthology.
Class: Metabolism > Metabolism of cofactors and vitamins

Pyruvate oxidation, pyruvate => acetyl-CoA (module M00307, complete in this genome):
1. Pyruvate + Thiamin diphosphate => 2-(alpha-Hydroxyethyl)thiamine diphosphate. Pyruvate + Thiamin diphosphate <=> 2-(alpha-Hydroxyethyl)thiamine diphosphate + CO2 (R00014, EC 1.2.4.1). Catalysed by pyruvate dehydrogenase E1 component: Bxe_A1541, Bxe_A4472, Bxe_C1063.
2. 2-(alpha-Hydroxyethyl)thiamine diphosphate + Enzyme N6-(lipoyl)lysine <=> [Dihydrolipoyllysine-residue acetyltransferase] S-acetyldihydrolipoyllysine + Thiamin diphosphate (R03270, EC 1.2.4.1). Catalysed by pyruvate dehydrogenase E1 component: Bxe_A1541, Bxe_A4472, Bxe_C1063.
3. [Dihydrolipoyllysine-residue acetyltransferase] S-acetyldihydrolipoyllysine => Acetyl-CoA + Enzyme N6-(dihydrolipoyl)lysine. Acetyl-CoA + Enzyme N6-(dihydrolipoyl)lysine <=> CoA + [Dihydrolipoyllysine-residue acetyltransferase] S-acetyldihydrolipoyllysine (R02569, EC 2.3.1.12). Catalysed by pyruvate dehydrogenase E2 component (dihydrolipoyllysine-residue acetyltransferase): Bxe_A1542, Bxe_B0315, Bxe_C0854.
  Alternative to steps 1-3: Pyruvate => Acetyl-CoA. Pyruvate + CoA + NAD+ <=> Acetyl-CoA + CO2 + NADH + H+ (R00209, EC 1.2.1.104). Catalysed by pyruvate dehydrogenase E1 component: Bxe_A1541, Bxe_A4472, Bxe_C1063; dihydrolipoyl dehydrogenase: Bxe_A1543, Bxe_A2810, Bxe_B0582, Bxe_C0853; pyruvate dehydrogenase E2 component (dihydrolipoyllysine-residue acetyltransferase): Bxe_A1542, Bxe_B0315, Bxe_C0854.
4. Enzyme N6-(dihydrolipoyl)lysine <=> Enzyme N6-(lipoyl)lysine. Enzyme N6-(dihydrolipoyl)lysine + NAD+ <=> Enzyme N6-(lipoyl)lysine + NADH + H+ (R07618, EC 1.8.1.4). Catalysed by dihydrolipoyl dehydrogenase: Bxe_A1543, Bxe_A2810, Bxe_B0582, Bxe_C0853.

Lipoic acid biosynthesis, plants and bacteria, octanoyl-ACP => dihydrolipoyl-E2/H (module M00881, complete in this genome):
1. Octanoyl-[acp] => [Lipoyl-carrier protein E2]-N6-octanoyl-L-lysine. Octanoyl-[acp] + Lipoyl-carrier protein E2 <=> [Lipoyl-carrier protein E2]-N6-octanoyl-L-lysine + Acyl-carrier protein (R12427, EC 2.3.1.181). Catalysed by lipoyl(octanoyl) transferase: Bxe_A4213.
2. [Lipoyl-carrier protein E2]-N6-octanoyl-L-lysine => Enzyme N6-(dihydrolipoyl)lysine. [Lipoyl-carrier protein E2]-N6-octanoyl-L-lysine + [Fe-S] cluster scaffold protein carrying a [4Fe-4S]2+ cluster + 2 S-Adenosyl-L-methionine + 2 Reduced [2Fe-2S] ferredoxin + 8 H+ <=> Enzyme N6-(dihydrolipoyl)lysine + [Fe-S] cluster scaffold protein + 2 Hydrogen sulfide + 4 Fe2+ + 2 L-Methionine + 2 5'-Deoxyadenosine + 2 Oxidized [2Fe-2S] ferredoxin (R12423, EC 2.8.1.8). Catalysed by lipoyl synthase: Bxe_A4212, Bxe_B0316.
3. From the substrate of step 1: Octanoyl-[acp] => [Glycine cleavage system H]-N6-octanoyl-L-lysine. Octanoyl-[acp] + Glycine cleavage system H <=> [Glycine cleavage system H]-N6-octanoyl-L-lysine + Acyl-carrier protein (R12428, EC 2.3.1.181). Catalysed by lipoyl(octanoyl) transferase: Bxe_A4213.
4. [Glycine cleavage system H]-N6-octanoyl-L-lysine => Dihydrolipoylprotein. [Glycine cleavage system H]-N6-octanoyl-L-lysine + [Fe-S] cluster scaffold protein carrying a [4Fe-4S]2+ cluster + 2 S-Adenosyl-L-methionine + 2 Reduced [2Fe-2S] ferredoxin + 8 H+ <=> Dihydrolipoylprotein + [Fe-S] cluster scaffold protein + 2 Hydrogen sulfide + 4 Fe2+ + 2 L-Methionine + 2 5'-Deoxyadenosine + 2 Oxidized [2Fe-2S] ferredoxin (R12424, EC 2.8.1.8). Catalysed by lipoyl synthase: Bxe_A4212, Bxe_B0316.

Glycine cleavage system (module M00621, complete in this genome):
1. Glycine + Lipoylprotein <=> [Protein]-S8-aminomethyldihydrolipoyllysine + CO2 (R03425, EC 1.4.4.2). Catalysed by glycine cleavage system P protein (glycine dehydrogenase): Bxe_A0054.
2. [Protein]-S8-aminomethyldihydrolipoyllysine + Tetrahydrofolate <=> Dihydrolipoylprotein + 5,10-Methylenetetrahydrofolate + Ammonia (R04125, EC 2.1.2.10). Catalysed by glycine cleavage system T protein (aminomethyltransferase): Bxe_A0056.
3. Dihydrolipoylprotein <=> Lipoylprotein. Dihydrolipoylprotein + NAD+ <=> Lipoylprotein + NADH + H+ (R03815, EC 1.8.1.4). Catalysed by dihydrolipoyl dehydrogenase: Bxe_A1543, Bxe_A2810, Bxe_B0582, Bxe_C0853.
4. From the substrate of step 2: Glycine + Tetrahydrofolate => Ammonia + 5,10-Methylenetetrahydrofolate. Glycine + Tetrahydrofolate + NAD+ <=> 5,10-Methylenetetrahydrofolate + Ammonia + CO2 + NADH + H+ (R01221, EC 1.4.1.27). Catalysed by glycine cleavage system P protein (glycine dehydrogenase): Bxe_A0054; dihydrolipoyl dehydrogenase: Bxe_A1543, Bxe_A2810, Bxe_B0582, Bxe_C0853; glycine cleavage system T protein (aminomethyltransferase): Bxe_A0056; glycine cleavage system H protein: Bxe_A0055.

Further reactions:
  2-Oxoglutarate + Thiamin diphosphate => 3-Carboxy-1-hydroxypropyl-ThPP. 2-Oxoglutarate + Thiamin diphosphate <=> 3-Carboxy-1-hydroxypropyl-ThPP + CO2 (R00621, EC 1.2.4.2). Catalysed by 2-oxoglutarate dehydrogenase E1 component: Bxe_A2812.
  3-Carboxy-1-hydroxypropyl-ThPP + Enzyme N6-(lipoyl)lysine <=> [Dihydrolipoyllysine-residue succinyltransferase] S-succinyldihydrolipoyllysine + Thiamin diphosphate (R03316, EC 1.2.4.2). Catalysed by 2-oxoglutarate dehydrogenase E1 component: Bxe_A2812.
  [Dihydrolipoyllysine-residue succinyltransferase] S-glutaryldihydrolipoyllysine => Enzyme N6-(dihydrolipoyl)lysine + Glutaryl-CoA. Glutaryl-CoA + Enzyme N6-(dihydrolipoyl)lysine <=> CoA + [Dihydrolipoyllysine-residue succinyltransferase] S-glutaryldihydrolipoyllysine (R02571, EC 2.3.1.61). Catalysed by 2-oxoglutarate dehydrogenase E2 component (dihydrolipoamide succinyltransferase): Bxe_A2811.
  [Dihydrolipoyllysine-residue succinyltransferase] S-succinyldihydrolipoyllysine => Succinyl-CoA + Enzyme N6-(dihydrolipoyl)lysine. Succinyl-CoA + Enzyme N6-(dihydrolipoyl)lysine <=> CoA + [Dihydrolipoyllysine-residue succinyltransferase] S-succinyldihydrolipoyllysine (R02570, EC 2.3.1.61). Catalysed by 2-oxoglutarate dehydrogenase E2 component (dihydrolipoamide succinyltransferase): Bxe_A2811.

Compounds on the reference map, across all species:
CO2; Ammonia; Pyruvate; Acetyl-CoA; 2-Oxoglutarate; Glycine; Thiamin diphosphate; Succinyl-CoA; Tetrahydrofolate; 3-Methyl-2-oxobutanoic acid; 5,10-Methylenetetrahydrofolate; 4-Methyl-2-oxopentanoate; 2-Oxoadipate; Glutaryl-CoA; 2-Methylpropanoyl-CoA; (S)-3-Methyl-2-oxopentanoic acid; [Protein]-S8-aminomethyldihydrolipoyllysine; Octanoyl-CoA; Lipoylprotein; Dihydrolipoate; 3-Methylbutanoyl-CoA; Dihydrolipoylprotein; 2-(alpha-Hydroxyethyl)thiamine diphosphate; 3-Carboxy-1-hydroxypropyl-ThPP; Octanoyl-[acp]; [Dihydrolipoyllysine-residue succinyltransferase] S-glutaryldihydrolipoyllysine; Octanoic acid; Enzyme N6-(lipoyl)lysine; Enzyme N6-(dihydrolipoyl)lysine; 3-Methyl-1-hydroxybutyl-ThPP; [Dihydrolipoyllysine-residue (2-methylpropanoyl)transferase] S-(3-methylbutanoyl)dihydrolipoyllysine; 2-Methyl-1-hydroxypropyl-ThPP; [Dihydrolipoyllysine-residue (2-methylpropanoyl)transferase] S-(2-methylpropanoyl)dihydrolipoyllysine; 2-Methyl-1-hydroxybutyl-ThPP; [Dihydrolipoyllysine-residue (2-methylpropanoyl)transferase] S-(2-methylbutanoyl)dihydrolipoyllysine; (S)-2-Methylbutanoyl-CoA; Lipoyl-AMP; (R)-Lipoate; [Dihydrolipoyllysine-residue succinyltransferase] S-succinyldihydrolipoyllysine; [Dihydrolipoyllysine-residue acetyltransferase] S-acetyldihydrolipoyllysine; [Glycine cleavage system H]-N6-octanoyl-L-lysine; [Lipoyl-carrier protein E2]-N6-octanoyl-L-lysine; Dihydrolipoyl-AMP; 4-Carboxy-1-hydroxybutyryl-ThPP

Modules complete in this genome:
  Glycine cleavage system (M00621)
  Pyruvate oxidation, pyruvate => acetyl-CoA (M00307)
  Lipoic acid biosynthesis, plants and bacteria, octanoyl-ACP => dihydrolipoyl-E2/H (M00881)

Related pathways:
  Citrate cycle (TCA cycle); Fatty acid biosynthesis; Glycine, serine and threonine metabolism; Valine, leucine and isoleucine degradation; Lysine degradation; Pyruvate metabolism
